A KEGG organism pathway
Organism: Sphingomonas koreensis (Prokaryotes > Bacteria > Alphaproteobacteria > Sphingomonas)
Genes are placed on KEGG's reference pathway by orthology. The organism may not use every step.

Reactions
1-Hydroxymethylnaphthalene => 1-Naphthaldehyde. 1-Hydroxymethylnaphthalene + NAD+ <=> 1-Naphthaldehyde + NADH + H+ (R06917, EC 1.1.1.1). Catalysed by S-(hydroxymethyl)glutathione dehydrogenase / alcohol dehydrogenase: BRX40_05535, BRX40_10595; alcohol dehydrogenase, propanol-preferring: BRX40_22970.
(2-Naphthyl)methanol => 2-Naphthaldehyde. (2-Naphthyl)methanol + NAD+ <=> 2-Naphthaldehyde + NADH + H+ (R06927, EC 1.1.1.1). Catalysed by S-(hydroxymethyl)glutathione dehydrogenase / alcohol dehydrogenase: BRX40_05535, BRX40_10595; alcohol dehydrogenase, propanol-preferring: BRX40_22970.

This pathway is Naphthalene degradation - Sphingomonas koreensis.
KEGG pathway skr00626
Class: Metabolism > Xenobiotics biodegradation and metabolism
